A KEGG organism pathway
Organism: Neptunomonas phycophila Scap09 (Prokaryotes > Bacteria > other Gammaproteobacteria > Oceanospirillales)
Derived from the reference map by orthology, which does not show that the pathway is active here.
Only part of this genome's gene assignments is listed here.

Reactions
N-Acetyl-alpha-D-glucosamine 1-phosphate => UDP-N-acetyl-alpha-D-glucosamine. UTP + N-Acetyl-alpha-D-glucosamine 1-phosphate <=> Diphosphate + UDP-N-acetyl-alpha-D-glucosamine (R00416, EC 2.7.7.23). Catalysed by bifunctional UDP-N-acetylglucosamine pyrophosphorylase / glucosamine-1-phosphate N-acetyltransferase: glmU (FLM49_17520).

The pathway described above: O-Antigen nucleotide sugar biosynthesis - Neptunomonas phycophila Scap09
KEGG pathway nphy00541
Class: Metabolism > Glycan biosynthesis and metabolism
